Target: Syt1
Organism: Mus musculus (translated from human by orthology)
Identifier: P46096
Protein name: Synaptotagmin-1

Regulation collected from pathway and interaction resources:
- Ston2 (Stonin-2) activates Syt1 [HINT, HPRD, SIGNOR, SPIKE; PMID 11381094, 11454741, 26903854, 17145710]
- Sv2a (Synaptic vesicle glycoprotein 2A) activates Syt1 [CA1, Cui2007, HINT, SIGNOR, Wang; PMID 8910372, 25673844, 26903854]
- Rims1 activates Syt1 [CA1, Cui2007, HPRD, Wang; PMID 11438518, 11438520]
- Camk2a (Calcium/calmodulin-dependent protein kinase type II subunit alpha) activates Syt1 [CA1, Cui2007, Wang; PMID 9016342]
- Nr3c1 (Glucocorticoid receptor) inhibits Syt1 [HPRD, Wang; PMID 16143103]
- Snap91 activates Syt1 [SIGNOR; PMID 26903854]
- Tshr (Thyrotropin receptor) acts on Syt1 [Cellinker; PMID 28298427]
- Signalling regulators without a cited paper, each activates Syt1: Il1b, Pou1f1, Rab3a, Slc17a7, Slc18a2, Slc18a3, Unc13b [Wang]
- Pou1f1 (Pituitary-specific positive transcription factor 1) induces transcription of Syt1 [ExTRI, GEREDB, NTNU.Curated; PMID 19608642]
- Phosphorylation at Thr112 by Csnk2a1 [PhosphoSite]
- Binding partners, no direction known: Ap2s1 [CA1, Cui2007, Wang; PMID 8087843]; Cacna1a [CA1, Cui2007, HPRD, Wang; PMID 9593683, 9303303]; Cacnb3 [HPRD, SPIKE; PMID 16525042, 17145710]; Cacnb4 [HPRD, Lit-BM-17, SPIKE; PMID 16525042, 17145710]; Dvl1 [SPIKE; PMID 17212654]; Fgf1 [HINT, HPRD; PMID 11432880, 20220137]; Golm1 [HPRD, SPIKE; PMID 16169070]; Ikbkg [InnateDB, IntAct, Lit-BM-17; PMID 20098747]; S100a13 [HINT, HPRD; PMID 11432880, 19284995, 20220137, 12135982, 9712836]; Syt1 [HINT, HPRD; PMID 11243866, 17956130, 8901523]; Zdhhc17 [HPRD, SPIKE; PMID 15603740, 17145710]